# Vancomycin resistance - Terrilactibacillus sp. S3-3
KEGG pathway tei01502
Organism: Terrilactibacillus sp. S3-3 (Prokaryotes > Bacteria > Bacilli > Terrilactibacillus)
Derived from the reference map by orthology, which does not show that the pathway is active here.
Only part of this genome's gene assignments is listed here.
Class: Human Diseases > Drug resistance: antimicrobial

Genes
  murF (QS257_14010): UDP-N-acetylmuramoyl-tripeptide--D-alanyl-D-alanine ligase [K01929; EC 6.3.2.10]
  QS257_01220: M15 family metallopeptidase [K07260; EC 3.4.17.14]
  QS257_20645: D-alanyl-D-alanine carboxypeptidase family protein [K08641; EC 3.4.13.22]
